# Monobactam biosynthesis - Eggerthella guodeyinii
KEGG pathway egd00261
Organism: Eggerthella guodeyinii (Prokaryotes > Bacteria > Actinomycetota > Eggerthella)
Projected from a reference pathway through KEGG orthologs, so not all of it need apply to this organism.
Class: Metabolism > Biosynthesis of other secondary metabolites

Monobactams are beta-lactam antibiotics containing a monocyclic beta-lactam nucleus, which is structurally different from penicillin and cephalosporin core structures with another fused ring. This diagram shows biosynthesis of nocardicin A, a naturally occurring monobactam, via the pentapeptide formed by condensation of L-4-hydroxyphenylglycine (L-pHPG), L-arginine and L-serine. Other naturally occurring monobactams are also shown but the biosynthetic pathway is not yet fully characterized. Sulfazecin and other 3-aminomonobactamic acid derivatives are derived from serine or threonine, and tabtoxinine-beta-lactam is a phytotoxin. Aztreonam, a synthetic monobactam originally isolated as SQ 26,180 from Chromobacterium violaceum, is the first clinically used monobactam.

Reactions:
L-Aspartate => 4-Phospho-L-aspartate. ATP + L-Aspartate <=> ADP + 4-Phospho-L-aspartate (R00480, EC 2.7.2.4). Catalysed by aspartate kinase: GS424_015295.
Pyruvate + L-Aspartate 4-semialdehyde => (2S,4S)-4-Hydroxy-2,3,4,5-tetrahydrodipicolinate. L-Aspartate 4-semialdehyde + Pyruvate <=> (2S,4S)-4-Hydroxy-2,3,4,5-tetrahydrodipicolinate + H2O (R10147, EC 4.3.3.7). Catalysed by 4-hydroxy-tetrahydrodipicolinate synthase: dapA (GS424_008410), GS424_012270.
(2S,4S)-4-Hydroxy-2,3,4,5-tetrahydrodipicolinate => 2,3,4,5-Tetrahydrodipicolinate. 2,3,4,5-Tetrahydrodipicolinate + NAD+ + H2O <=> (2S,4S)-4-Hydroxy-2,3,4,5-tetrahydrodipicolinate + NADH + H+ (R04198, EC 1.17.1.8). Catalysed by 4-hydroxy-tetrahydrodipicolinate reductase: dapB (GS424_002635), GS424_008405.
(2S,4S)-4-Hydroxy-2,3,4,5-tetrahydrodipicolinate => 2,3,4,5-Tetrahydrodipicolinate. 2,3,4,5-Tetrahydrodipicolinate + NADP+ + H2O <=> (2S,4S)-4-Hydroxy-2,3,4,5-tetrahydrodipicolinate + NADPH + H+ (R04199, EC 1.17.1.8). Catalysed by 4-hydroxy-tetrahydrodipicolinate reductase: dapB, GS424_008405.

Other genes on the map:
GS424_015290: aspartate-semialdehyde dehydrogenase [K00133; EC 1.2.1.11]
